Exchange and demand reactions in Thermoactinomyces daqus H 18
Subsystem of EMBL GEMs Thermoactinomyces daqus H 18, a genome-scale metabolic model of Thermoactinomyces daqus H 18. It holds 170 reactions.

Boundary reactions, extracellular space, both ways: D-Glucose; H2O; 2-Dehydro-D-gluconate; H+; Bicarbonate; 2 Hydroxymethyl phenol; 2-Phosphoglycolate; 3,4-Dihydroxybenzoate; 3 Hydroxyphenylacetic acid; L-alanine-D-glutamate-meso-2,6-diaminoheptanedioate; 4-Hydroxybenzaldehyde; Chloride; L-Arabinose; L Arabinitol; 4-Aminobutanoate; Acetoacetate; Acetaldehyde; N-Acetyl-D-glucosamine; Phosphate; Ammonium; L-Malate; D-Alanyl-D-alanine; L-Cysteine; D-Alanine; L-Glutamine; Glycine; L-Serine; L-Arginine; AMP; Cys-Gly; Maltose; N-Acetyl-D-glucosamine(anhydrous)N-Acetylmuramic acid; D Arabinose; Fe3+; Arbutin; L-Lysine; Ornithine; L-Aspartate; L-Phenylalanine; Potassium; L-Proline; Beta-Alanine; Cellobiose; Butanesulfonate; Benzaldehyde; Benzoate; Calcium; 1,5-Diaminopentane; Choline sulfate; Citrate; Magnesium; Mn2+; Co2+; Zinc; CMP; CO2; Cu2+; O2; L-Glutamate; Cytidine; Deoxyadenosine; DAMP; Decanoate (n-C10:0); DCMP; Deoxycytidine; DGMP; Deoxyguanosine; D-Lactate; Dimethyl sulfide; Dimethyl sulfoxide; Deoxyribose; D-Serine; DTMP; D-Galacturonate; Hexadecanoate (n-C16:0); Octadecanoate (n-C18:0); Tetradecanoate (n-C14:0); Ethanesulfonate; Ethanesulfonate; Fe2+; D-Fructose; Sn-Glycero-3-phosphoethanolamine; D-Galactose; D-Galactonate; Galactitol; D-Glucosamine; D Gluconate; D-Glucuronate; Glycerol 3-phosphate; D-Glyceraldehyde; Glycine betaine; Glycerol; GMP; Guanosine; Guanine; Hydrogen sulfide; Hexanesulfonate; L-Histidine; 4-Hydroxyphenylacetate; Hydroquinone; Hypoxanthine; Taurine; Indole 3 acetaldehyde; IMP; Myo-Inositol; Isethionic acid; Isethionate; L-alanine-L-glutamate; L-Lactate; Laminaribiose; Laminarin (n=30 repeat units, beta -1,3 glc); Maltohexaose; D-Mannose; Two linked disacharide pentapeptide murein units (uncrosslinked, middle of chain); Two disacharide linked murein units, pentapeptide crosslinked tetrapeptide (A2pm->D-ala) (middle of chain); Two disacharide linked murein units, pentapeptide corsslinked tripeptide (A2pm->A2pm) (middle of chain); Three linked disacharide pentapeptide murein units (uncrosslinked, middle of chain); Three disacharide linked murein units (pentapeptide crosslinked tetrapeptide (A2pm->D-ala) tetrapeptide corsslinked tetrapeptide (A2pm->D-ala)) (middle of chain); Two disacharide linked murein units, tetrapeptide corsslinked tetrapeptide (A2pm->D-ala) (middle of chain); Three disacharide linked murein units (tetrapeptide crosslinked tetrapeptide (A2pm->D-ala) & tetrapeptide corsslinked tetrapeptide (A2pm->D-ala)) (middle of chain); Two linked disacharide pentapeptide and tetrapeptide murein units (uncrosslinked, middle of chain); Two linked disacharide tetrapeptide murein units (uncrosslinked, middle of chain); Two linked disacharide tetrapeptide and tripeptide murein units (uncrosslinked, middle of chain); Two linked disacharide pentapeptide and tripeptide murein units (uncrosslinked, middle of chain); Melibiose; L-Methionine; L methionine R oxide; D-Mannitol; Molybdate; Undecaprenyl-diphospho-N-acetylmuramoyl-(N-acetylglucosamine)-L-ala-D-glu-meso-2,6-diaminopimeloyl-D-ala-D-ala; Undecaprenyl diphosphate; Methanesulfonate; Nitrous oxide; UMP; Nitric oxide; Uridine; Undecaprenyl diphosphate galactose-rhamnose-mannose-abequose-acetyl; Octanoate (n-C8:0); Phenylacetic acid; Phthiocerol dimycocerosate A (Mtb); Putrescine; Sulfate; L-Tryptophan; L-Tyrosine; Raffinose; Ribitol; Spermidine; Urea; D-Ribose; Salicin.

Boundary reactions, extracellular space, both ways: Sulfur; Sucrose; Sulfoacetate; Thymidine; Trehalose; Thiosulfate; Tetradecenoate (n-C14:1); Undecaprenyl phosphate; Uracil; Xanthosine 5'-phosphate; Xanthosine; D-Xylose; L-Xylulose.

Boundary reactions, cytosol, leaves the system: P-Cresol; 4-Hydroxy-benzyl alcohol; 5'-deoxyribose; Heme O; Lipoate (protein bound); Molybdate; Siroheme.